One subsystem of Gut microbiome atlas model msp_0820, a genome-scale metabolic model of unclassified Lachnoclostridium (metagenomic species pangenome msp_0820): 15 reactions.
The model file names no subsystems; reactions are grouped by the subsystem or pathway that their identifiers have in BiGG, VMH, KEGG or MetaCyc, so a group may be only a fragment of its pathway.

1. Glycerol:NAD+ oxidoreductase, EC 1.1.1.6
   NADH + H+ + Glycerone -> NAD + Glycerol  (cytosol)

2. ATP:glycerol 3-phosphotransferase, EC 2.7.1.30
   ATP + Glycerol -> ADP + Glycerol-3-phosphate  (cytosol)

3. acyl-CoA:sn-glycerol-3-phosphate 1-O-acyltransferase, EC 2.3.1.15
   Glycerol-3-phosphate + Acyl-CoA -> CoA + 1-Acyl-sn-glycerol 3-phosphate  (cytosol)

4. 1-acylglycerol-3-phosphate O-acyltransferase, EC 2.3.1.51
   1-Acyl-sn-glycerol 3-phosphate + Acyl-CoA -> CoA + 1,2-diacyl-sn-glycerol 3-phosphate  (cytosol)

5. Glycerol:NAD+ oxidoreductase, EC 1.1.1.1, 1.1.1.2, 1.1.1.21, 1.1.1.72
   NADH + H+ + D-Glyceraldehyde -> NAD + Glycerol  (cytosol)

6. Glycerol:NADP+ oxidoreductase, EC 1.1.1.1, 1.1.1.2, 1.1.1.21, 1.1.1.72
   NADPH + H+ + D-Glyceraldehyde -> NADP + Glycerol  (cytosol)

7. D-Glyceraldehyde:NAD+ oxidoreductase, EC 1.2.1.3
   H2O + NAD + D-Glyceraldehyde -> NADH + 2 H+ + Glycerate  (cytosol)

8. propane-1,3-diol:NAD+ 1-oxidoreductase, EC 1.1.1.202
   NADH + H+ + 3-Hydroxypropanal -> NAD + 1,3-Propanediol  (cytosol)

9. Digalactosyl-diacylglycerol galactohydrolase, EC 3.2.1.22
   H2O + DGDG -> Galactose + MGDG  (cytosol)

10. Glycerol-ester acylhydrolase, EC 3.1.1.23, 3.1.1.79
   H2O + Glyceride -> Carboxylic acid + H+ + Glycerol  (cytosol)

11. ATP:1,2-diacylglycerol 3-phosphotransferase, EC 2.7.1.107
   ATP + 1,2-Diacyl-sn-glycerol -> ADP + 1,2-diacyl-sn-glycerol 3-phosphate  (cytosol)

12. 1,2-Diacyl-sn-glycerol acylhydrolase, EC 3.1.1.3, 3.1.1.79
   H2O + 1,2-Diacyl-sn-glycerol -> Carboxylic acid + H+ + Glyceride  (cytosol)

13. UDPglucose:1,2-diacylglycerol 3-D-glucosyltransferase, EC 2.4.1.157
   UDP-glucose + 1,2-Diacyl-sn-glycerol <-> UDP + Glcbeta1->3acyl2Gro  (cytosol)

14. Diglucosyl diacylglycerol synthase, EC 2.4.1.-
   UDP-glucose + Glcbeta1->3acyl2Gro <-> UDP + Diglucosyl-diacylglycerol  (cytosol)

15. Phosphatidylglycerol:membrane-derived-oligosaccharide-D-glucose, EC 2.7.8.20
   Phosphatidylglycerol + Diglucosyl-diacylglycerol <-> 1,2-Diacyl-sn-glycerol + Glycerophosphoglycoglycerolipid  (cytosol)

Subsystem: Glycerolipid metabolism